EMBL GEMs Nissabacter archeti 2134: Folate Metabolism
Organism: Nissabacter archeti 2134
12 reactions and 14 genes.
The model file names no subsystems; reactions are grouped by the subsystem or pathway that their identifiers have in BiGG, VMH, KEGG or MetaCyc, so a group may be only a fragment of its pathway.

- Glycolaldehyde + H2O + NAD+ -> Glycolate + 2 H+ + NADH in the cytosol. Glycolaldehyde dehydrogenase (EC 1.2.1.21), encoded by WP_072927322.1 or WP_072928397.1 or WP_072929569.1.
- 7,8-Dihydrofolate + NADP+ <-> NADPH + Folate in the cytosol. Dihydrofolate reductase, encoded by WP_072932011.1.
- NADPH + Folate -> 7,8-Dihydrofolate + NADP+ in the cytosol. Folate reductase (EC 1.5.1.3), encoded by WP_072932011.1.
- 5-Formyltetrahydrofolate + H+ -> H2O + 5,10-Methenyltetrahydrofolate in the cytosol. Aminomethyltransferase (EC 2.1.2.10), encoded by WP_072932764.1.
- H2O + 5,10-Methenyltetrahydrofolate <-> 10-Formyltetrahydrofolate + H+ in the cytosol. Methenyltetrahydrofolate cyclohydrolase (EC 3.5.4.9), encoded by WP_072926400.1.
- 10-Formyltetrahydrofolate + H2O -> Formate + H+ + 5,6,7,8-Tetrahydrofolate in the cytosol. Formyltetrahydrofolate deformylase (EC 3.5.1.10), encoded by WP_072930824.1.
- Glycine + NAD+ + 5,6,7,8-Tetrahydrofolate -> CO2 + 5,10-Methylenetetrahydrofolate + NADH + Ammonium in the cytosol. Glycine Cleavage System (EC 2.1.2.10), encoded by WP_072928885.1 and WP_072932745.1 and WP_072932747.1 and WP_072932749.1.
- 5,10-Methylenetetrahydrofolate + NADP+ <-> 5,10-Methenyltetrahydrofolate + NADPH in the cytosol. Methylenetetrahydrofolate dehydrogenase (NADP) (EC 1.5.1.5), encoded by WP_072926400.1.
- H2O + 5,10-Methenyltetrahydrofolate -> 5-Formyltetrahydrofolate + H+ in the cytosol. Tetrahydrofolate aminomethyltransferase (EC 2.1.2.10), encoded by WP_072930222.1.
- 5,10-Methylenetetrahydrofolate + NAD+ -> 5,10-Methenyltetrahydrofolate + NADH in the cytosol. Methylenetetrahydrofolate dehydrogenase  NAD (EC 1.5.1.15), encoded by WP_072928180.1.
- 2 H+ + 5,10-Methylenetetrahydrofolate + NADH -> 5-Methyltetrahydrofolate + NAD+ in the cytosol. 5,10-methylenetetrahydrofolate reductase (NADH) (EC 1.5.1.20), encoded by WP_072931614.1.
- H+ + 5,10-Methylenetetrahydrofolate + NADH -> 5-Methyltetrahydrofolate + NAD+ in the cytosol. 5,10-methylenetetrahydrofolate reductase (NADH) (EC 1.5.1.20), encoded by WP_072931614.1.